A KEGG organism pathway
Organism: Nocardioides dokdonensis (Prokaryotes > Bacteria > Actinomycetota > Nocardioides)
Genes are placed on KEGG's reference pathway by orthology. The organism may not use every step.

## Reactions
1D-myo-Inositol 3-phosphate => myo-Inositol. 1D-myo-Inositol 3-phosphate + H2O <=> myo-Inositol + Orthophosphate (R01187, EC 3.1.3.25). Catalysed by myo-inositol-1(or 4)-monophosphatase: suhB_2 (I601_3593).
Inositol 1-phosphate => myo-Inositol. Inositol 1-phosphate + H2O <=> myo-Inositol + Orthophosphate (R01185, EC 3.1.3.25). Catalysed by myo-inositol-1(or 4)-monophosphatase: suhB_2.
3-Oxopropanoate => Acetyl-CoA. 3-Oxopropanoate + CoA + NAD+ <=> Acetyl-CoA + CO2 + NADH + H+ (R00705, EC 1.2.1.18, 1.2.1.27). Catalysed by malonate-semialdehyde dehydrogenase (acetylating) / methylmalonate-semialdehyde dehydrogenase: mmsA (I601_1421).
3-Oxopropanoate => Acetyl-CoA. 3-Oxopropanoate + CoA + NADP+ <=> Acetyl-CoA + CO2 + NADPH + H+ (R00706, EC 1.2.1.18). Catalysed by malonate-semialdehyde dehydrogenase (acetylating) / methylmalonate-semialdehyde dehydrogenase: mmsA.
Glycerone phosphate => D-Glyceraldehyde 3-phosphate. D-Glyceraldehyde 3-phosphate <=> Glycerone phosphate (R01015, EC 5.3.1.1). Catalysed by triosephosphate isomerase (TIM): tpiA (I601_3431).
myo-Inositol 4-phosphate => myo-Inositol. myo-Inositol 4-phosphate + H2O <=> myo-Inositol + Orthophosphate (R01186, EC 3.1.3.25). Catalysed by myo-inositol-1(or 4)-monophosphatase: suhB_2.
D-Glucose 6-phosphate <=> 1D-myo-Inositol 3-phosphate (R07324, EC 5.5.1.4). Catalysed by myo-inositol-1-phosphate synthase: ino1 (I601_1251).

This pathway is Inositol phosphate metabolism - Nocardioides dokdonensis.
KEGG pathway ndk00562
Class: Metabolism > Carbohydrate metabolism
